Lipoprotein biosynthesis (N-acyl transfer) in Clavibacter zhangzhiyongii

Class: Protein modification. Proteins placed by automatic annotation (unreviewed entries).

Member: apolipoprotein N-acyltransferase (EC 2.3.1.269). Genes: lnt (H9X71_08455, A0A7L7YZ00)
  N-terminal S-1,2-diacyl-sn-glyceryl-L-cysteinyl-[lipoprotein] + a glycerophospholipid = N-acyl-S-1,2-diacyl-sn-glyceryl-L-cysteinyl-[lipoprotein] + a 2-acyl-sn-glycero-3-phospholipid + H(+) [RHEA:48228]
